Organism: Lignipirellula cremea Pla85 3 4, genome GCF_007751035.1 (Planctomycetota); 4 of 11 orthologous groups of one pathway present.

- MurB, UDP-N-acetylmuramate dehydrogenase (COG0812; 1.3.1.98): Pla8534_RS13640 (WP_145053728.1, 292 aa)
  UDP-N-acetyl-alpha-D-muramate + NADP(+) = UDP-N-acetyl-3-O-(1-carboxyvinyl)-alpha-D-glucosamine + NADPH + H(+)
- MurE, UDP-N-acetylmuramyl tripeptide synthase (COG0769; EC 6.3.2.13): Pla8534_RS05995 (WP_145050236.1, 509 aa)
  UDP-N-acetyl-alpha-D-muramoyl-L-alanyl-D-glutamate + meso-2,6-diaminopimelate + ATP = UDP-N-acetyl-alpha-D-muramoyl-L-alanyl-gamma-D-glutamyl-meso-2,6-diaminopimelate + ADP + phosphate + H(+)
- MurF, UDP-N-acetylmuramyl pentapeptide synthase (COG0770; EC 6.3.2.10): Pla8534_RS05990 (WP_145050234.1, 491 aa)
  UDP-N-acetyl-alpha-D-muramoyl-L-alanyl-gamma-D-glutamyl-L-lysine + D-alanyl-D-alanine + ATP = UDP-N-acetyl-alpha-D-muramoyl-L-alanyl-gamma-D-glutamyl-L-lysyl-D-alanyl-D-alanine + ADP + phosphate + H(+)
- Rfe, UDP-N-acetylmuramyl pentapeptide phosphotransferase/UDP-N-acetylglucosamine-1-phosphate transferase (COG0472; EC 2.7.8.13): Pla8534_RS08560 (WP_145051521.1, 392 aa)
  UDP-N-acetyl-alpha-D-muramoyl-L-alanyl-gamma-D-glutamyl-L-lysyl-D-alanyl-D-alanine + di-trans,octa-cis-undecaprenyl phosphate = Mur2Ac(oyl-L-Ala-gamma-D-Glu-L-Lys-D-Ala-D-Ala)-di-trans,octa-cis-undecaprenyl diphosphate + UMP
Not found in this genome: MurA (COG0766), MurC (COG0773), MurD (COG0771), MurG (COG0707), MurI (COG0796), DdlA (COG1181), Alr (COG0787)

Pathway or system: Mureine biosynthesis.
